Organism: Hydrogenovibrio crunogenus SP-41, genome GCF_004786015.1 (Gammaproteobacteria); 9 of 16 orthologous groups of one pathway present.

- GltA, Citrate synthase (COG0372; EC 2.3.3.16): GHNINEIG_RS01760 (WP_135795047.1, 391 aa)
  oxaloacetate + acetyl-CoA + H2O = citrate + CoA + H(+)
- AcnB, Aconitase B (COG1049; EC 4.2.1.3): GHNINEIG_RS06005 (WP_135795809.1, 858 aa)
  citrate = D-threo-isocitrate
- IcdM, Isocitrate dehydrogenase (COG2838; EC 1.1.1.42): GHNINEIG_RS05785 (WP_135795770.1, 739 aa)
  D-threo-isocitrate + NADP(+) = 2-oxoglutarate + CO2 + NADPH
- LeuB, Isocitrate dehydrogenase (COG0473; EC 1.1.1.42): GHNINEIG_RS04265 (WP_135795495.1, 357 aa)
  D-threo-isocitrate + NADP(+) = 2-oxoglutarate + CO2 + NADPH
- SucD, Succinyl-CoA synthetase, alpha subunit (COG0074; EC 6.2.1.5): GHNINEIG_RS07200 (WP_135796021.1, 293 aa)
  succinate + ATP + CoA = succinyl-CoA + ADP + phosphate
- SucC, Succinyl-CoA synthetase, beta subunit (COG0045; EC 6.2.1.5): GHNINEIG_RS07205 (WP_135796022.1, 390 aa)
  succinate + ATP + CoA = succinyl-CoA + ADP + phosphate
- SdhA, Succinate dehydrogenase, flavoprotein subunit (COG1053; EC 1.3.5.1): GHNINEIG_RS10690 (WP_135796638.1, 596 aa)
  a quinone + succinate = fumarate + a quinol
- SdhB/FrdB, Succinate dehydrogenase, Fe-S protein subunit (COG0479; EC 1.3.5.1): GHNINEIG_RS10685 (WP_135796637.1, 238 aa)
  a quinone + succinate = fumarate + a quinol
- FumC, Fumarase hydratase, class II (COG0114; EC 4.2.1.2): GHNINEIG_RS07255 (WP_135796032.1, 464 aa)
  (S)-malate = fumarate + H2O
Not found in this genome: AcnA (COG1048), Icd (COG0538), SucA (COG0567), TtdA (COG1951), FumA (COG1838), Mdh (COG0039), AllD (COG2055)

Pathway or system: TCA cycle.
